Organism: Malus domestica
Source: MapMan bin assignment (PLAZA 5.0)

Genes assigned to this bin (3):
- MD01G1091500
- MD07G1161600
- MD01G1091600

MapMan bin: RNA processing > mRNA silencing > miRNA pathway > DCL1-HYL1 miRNA biogenesis complex > endoribonuclease component DCL1
Identifier: 16.9.2.1.1
Parent bin: RNA processing > mRNA silencing > miRNA pathway > DCL1-HYL1 miRNA biogenesis complex
